Guanine degradation in Halomonas caseinilytica

Class: Purine metabolism. Proteins placed by automatic annotation (unreviewed entries).

Sub-pathway: xanthine from guanine
Step 1 of 1: guanine deaminase (EC 3.5.4.3). Genes: SAMN05192556_101527 (A0A1M6NVF2)
  guanine + H2O + H(+) = xanthine + NH4(+) [RHEA:14665]
